Oxidative phosphorylation - Tepidiforma flava
KEGG pathway tfla00190
Organism: Tepidiforma flava (Prokaryotes > Bacteria > Chloroflexota > Tepidiforma)
The steps and any description are KEGG's general ones. This genome's genes are matched to them by orthology.
Class: Metabolism > Energy metabolism

## Reactions
- Succinate + Quinone => Fumarate + Hydroquinone. Quinone + Succinate <=> Hydroquinone + Fumarate (R02164, EC 1.3.5.1). Catalysed by succinate dehydrogenase flavoprotein subunit: sdhA (O0235_02155); succinate dehydrogenase iron-sulfur subunit: O0235_02160; succinate dehydrogenase cytochrome b subunit: O0235_02145.
- Ubiquinone + NADH + H+ => Ubiquinol + NAD+. Ubiquinone + NADH + H+ + 4 H+ <=> Ubiquinol + NAD+ + 4 H+ (R11945, EC 7.1.1.2). Catalysed by NADH-quinone oxidoreductase subunit A: O0235_14720; NADH-quinone oxidoreductase subunit B: O0235_06185; NADH-quinone oxidoreductase subunit C: O0235_06180, O0235_14715; NADH-quinone oxidoreductase subunit D: O0235_06175, O0235_14710; NADH-quinone oxidoreductase subunit E: O0235_14785; NADH-quinone oxidoreductase subunit F: O0235_14780; NADH-quinone oxidoreductase subunit H: nuoH (O0235_06170), nuoH (O0235_14705); NADH-quinone oxidoreductase subunit I: O0235_02310; NADH-quinone oxidoreductase subunit K: nuoK (O0235_06155); NADH-quinone oxidoreductase subunit L: nuoL (O0235_06150); NADH-quinone oxidoreductase subunit M: O0235_06145, O0235_14680; NADH-quinone oxidoreductase subunit N: O0235_06140, O0235_14675; NAD(P)H-quinone oxidoreductase subunit 3: O0235_06190; NAD(P)H-quinone oxidoreductase subunit 4L: nuoK (O0235_14695); NAD(P)H-quinone oxidoreductase subunit 5: nuoL (O0235_14685); NAD(P)H-quinone oxidoreductase subunit 6: O0235_06160, O0235_14700.

## Other genes on the map
- O0235_05780: cytochrome ubiquinol oxidase subunit I [K00425; EC 7.1.1.7]
- O0235_05785: cytochrome d ubiquinol oxidase subunit II [K00426; EC 7.1.1.7]
- ppk1 (O0235_14340): polyphosphate kinase 1 [K00937; EC 2.7.4.1]
- O0235_06535: inorganic diphosphatase [K01507; EC 3.6.1.1]
- O0235_06730: plasma-membrane proton-efflux P-type ATPase [K01535; EC 7.1.2.1]
- atpF (O0235_13310): F-type H+-transporting ATPase subunit b [K02109]
- atpD (O0235_13335): F0F1 ATP synthase subunit beta [K02112; EC 7.1.2.2, 7.2.2.1]
- atpH (O0235_13315): F-type H+-transporting ATPase subunit delta [K02113]
- atpG (O0235_13325): F-type H+-transporting ATPase subunit gamma [K02115]
- O0235_00845: heme o synthase [K02257; EC 2.5.1.141]
- O0235_00835: COX15/CtaA family protein [K02259; EC 1.17.99.9]
- ctaD (O0235_00855): cytochrome c oxidase subunit I [K02274; EC 7.1.1.9]
- O0235_06095: cbb3-type cytochrome c oxidase subunit I [K02274; EC 7.1.1.9]
- coxB (O0235_00850): cytochrome c oxidase subunit II [K02275; EC 7.1.1.9]
- O0235_06100: cytochrome c oxidase subunit II [K02275; EC 7.1.1.9]
- O0235_00860: heme-copper oxidase subunit III [K02276; EC 7.1.1.9]
- O0235_06085: cytochrome c oxidase subunit 3 [K02276; EC 7.1.1.9]
- O0235_10920: HAD-IA family hydrolase [K06019; EC 3.6.1.1]

## Modules complete in this genome
- Cytochrome c oxidase, prokaryotes (M00155)
